A KEGG organism pathway
Organism: Weissella sagaensis (Prokaryotes > Bacteria > Bacilli > Weissella)
Genes are placed on KEGG's reference pathway by orthology. The organism may not use every step.
Only part of this genome's gene assignments is listed here.

## Genes
AB9G37_08380: exodeoxyribonuclease III [K01142; EC 3.1.11.2]
ligA (AB9G37_03155): DNA ligase (NAD+) [K01972; EC 6.5.1.2]
polA (AB9G37_02910): DNA polymerase I [K02335; EC 2.7.7.7]
mutY (AB9G37_08130): A/G-specific adenine glycosylase [K03575; EC 3.2.2.31]
recJ (AB9G37_03860): single-stranded-DNA-specific exonuclease [K07462; EC 3.1.-.-]
mutM (AB9G37_03025): formamidopyrimidine-DNA glycosylase [K10563; EC 3.2.2.23, 4.2.99.18]

This pathway is Base excision repair - Weissella sagaensis.
KEGG pathway wsa03410
Class: Genetic Information Processing > Replication and repair

Base excision repair (BER) is the predominant DNA damage repair pathway for the processing of small base lesions, derived from oxidation and alkylation damages. BER is normally defined as DNA repair initiated by lesion-specific DNA glycosylases and completed by either of the two sub-pathways: short-patch BER where only one nucleotide is replaced and long-patch BER where 2-13 nucleotides are replaced. Each sub-pathway of BER relies on the formation of protein complexes that assemble at the site of the DNA lesion and facilitate repair in a coordinated fashion. This process of complex formation appears to provide an increase in specificity and efficiency to the BER pathway, thereby facilitating the maintenance of genome integrity by preventing the accumulation of highly toxic repair intermediates.
